Glycerophospholipid metabolism in Natronincola ferrireducens

Class: Membrane lipid metabolism. Proteins placed by automatic annotation (unreviewed entries).

Member: glycerol-3-phosphate dehydrogenase [NAD(P)(+)] (EC 1.1.1.94); glycerol-3-phosphate dehydrogenase (NAD(+)) (EC 1.1.1.8). Genes: gpsA (SAMN05660472_01240, A0A1G9BR02)
  sn-glycerol 3-phosphate + NAD(+) = dihydroxyacetone phosphate + NADH + H(+) [RHEA:11092]
  sn-glycerol 3-phosphate + NADP(+) = dihydroxyacetone phosphate + NADPH + H(+) [RHEA:11096]
